Pathway: Glycine, serine and threonine metabolism - Microbacter sp. GSS18
KEGG pathway mica00260
Organism: Microbacter sp. GSS18 (Prokaryotes > Bacteria > Bacteroidota > Microbacter)
Derived from the reference map by orthology, which does not show that the pathway is active here.
Class: Metabolism > Amino acid metabolism

[Threonine biosynthesis, aspartate => homoserine => threonine (module M00018, complete in this genome)]
1) L-Aspartate => 4-Phospho-L-aspartate. ATP + L-Aspartate <=> ADP + 4-Phospho-L-aspartate (R00480, EC 2.7.2.4). Catalysed by aspartate kinase: P0L94_01255.
2) 4-Phospho-L-aspartate => L-Aspartate 4-semialdehyde. L-Aspartate 4-semialdehyde + Orthophosphate + NADP+ <=> 4-Phospho-L-aspartate + NADPH + H+ (R02291, EC 1.2.1.11). Catalysed by aspartate-semialdehyde dehydrogenase: P0L94_01260.
3) L-Aspartate 4-semialdehyde <=> L-Homoserine. L-Homoserine + NAD+ <=> L-Aspartate 4-semialdehyde + NADH + H+ (R01773, EC 1.1.1.3). Catalysed by homoserine dehydrogenase: P0L94_07800. Alternatively: L-Homoserine + NADP+ <=> L-Aspartate 4-semialdehyde + NADPH + H+ (R01775, EC 1.1.1.3). Catalysed by homoserine dehydrogenase: P0L94_07800.
4) L-Homoserine => O-Phospho-L-homoserine. ATP + L-Homoserine <=> ADP + O-Phospho-L-homoserine (R01771, EC 2.7.1.39). Catalysed by homoserine kinase: thrB (P0L94_07790).
5) O-Phospho-L-homoserine => L-Threonine. O-Phospho-L-homoserine + H2O <=> L-Threonine + Orthophosphate (R01466, EC 4.2.3.1). Catalysed by threonine synthase: thrC (P0L94_07795).

[Betaine degradation, bacteria, betaine => pyruvate (module M00975, complete in this genome)]
1) Betaine => N,N-Dimethylglycine. Betaine + NADH + H+ + Oxygen <=> N,N-Dimethylglycine + NAD+ + Formaldehyde + H2O (R13016, EC 1.14.13.251). Catalysed by glycine betaine monooxygenase A: P0L94_18355; glycine betaine monooxygenase B: P0L94_18350.
2) N,N-Dimethylglycine => Sarcosine. N,N-Dimethylglycine + Tetrahydrofolate + Oxygen <=> Sarcosine + 5,10-Methylenetetrahydrofolate + Hydrogen peroxide (R01564, EC 1.5.3.10). Catalysed by dimethylglycine oxidase: P0L94_18370.
3) Sarcosine => Glycine. Sarcosine + H2O + Oxygen <=> Glycine + Formaldehyde + Hydrogen peroxide (R00610, EC 1.5.3.1). Catalysed by sarcosine oxidase, subunit alpha: P0L94_16765; sarcosine oxidase, subunit beta: P0L94_16755; sarcosine oxidase, subunit delta: P0L94_16760; sarcosine oxidase, subunit gamma: P0L94_16770. Alternatively: Sarcosine + Tetrahydrofolate + Oxygen <=> Glycine + 5,10-Methylenetetrahydrofolate + Hydrogen peroxide (R12967, EC 1.5.3.24). Catalysed by sarcosine oxidase, subunit alpha: P0L94_16765; sarcosine oxidase, subunit beta: P0L94_16755; sarcosine oxidase, subunit delta: P0L94_16760; sarcosine oxidase, subunit gamma: P0L94_16770.
4) Glycine <=> L-Serine. 5,10-Methylenetetrahydrofolate + Glycine + H2O <=> Tetrahydrofolate + L-Serine (R00945, EC 2.1.2.1). Catalysed by glycine hydroxymethyltransferase: P0L94_09555, P0L94_16750.
5) L-Serine => Pyruvate. L-Serine <=> Pyruvate + Ammonia (R00220, EC 4.3.1.17, 4.3.1.19). Catalysed by L-serine dehydratase: P0L94_02790, P0L94_18360; threonine dehydratase: ilvA (P0L94_02525).

[Serine biosynthesis, glycerate-3P => serine (module M00020, complete in this genome)]
1) 3-Phospho-D-glycerate <=> 3-Phosphonooxypyruvate. 3-Phospho-D-glycerate + NAD+ <=> 3-Phosphonooxypyruvate + NADH + H+ (R01513, EC 1.1.1.95). Catalysed by D-3-phosphoglycerate dehydrogenase / 2-oxoglutarate reductase: serA (P0L94_03610).
2) 3-Phosphonooxypyruvate <=> O-Phospho-L-serine. O-Phospho-L-serine + 2-Oxoglutarate <=> 3-Phosphonooxypyruvate + L-Glutamate (R04173, EC 2.6.1.52). Catalysed by phosphoserine aminotransferase: serC (P0L94_01730).
3) O-Phospho-L-serine => L-Serine. O-Phospho-L-serine + H2O <=> L-Serine + Orthophosphate (R00582, EC 3.1.3.3). Catalysed by phosphoserine phosphatase: serB (P0L94_05690).

[Glycine cleavage system (module M00621, complete in this genome)]
1) Glycine + Lipoylprotein <=> [Protein]-S8-aminomethyldihydrolipoyllysine + CO2 (R03425, EC 1.4.4.2). Catalysed by glycine cleavage system P protein (glycine dehydrogenase): gcvP (P0L94_02805).
2) [Protein]-S8-aminomethyldihydrolipoyllysine + Tetrahydrofolate <=> Dihydrolipoylprotein + 5,10-Methylenetetrahydrofolate + Ammonia (R04125, EC 2.1.2.10). Catalysed by glycine cleavage system T protein (aminomethyltransferase): P0L94_02795.
3) Dihydrolipoylprotein => Lipoylprotein. Dihydrolipoylprotein + NAD+ <=> Lipoylprotein + NADH + H+ (R03815, EC 1.8.1.4). Catalysed by dihydrolipoyl dehydrogenase: lpdA (P0L94_04805), lpdA (P0L94_06330).
4) From the substrate of step 2: Glycine + Tetrahydrofolate => Ammonia + 5,10-Methylenetetrahydrofolate. Glycine + Tetrahydrofolate + NAD+ <=> 5,10-Methylenetetrahydrofolate + Ammonia + CO2 + NADH + H+ (R01221, EC 1.4.1.27). Catalysed by glycine cleavage system P protein (glycine dehydrogenase): gcvP; dihydrolipoyl dehydrogenase: lpdA; glycine cleavage system T protein (aminomethyltransferase): P0L94_02795; glycine cleavage system H protein: gcvH (P0L94_02800).

[Further reactions]
* Betaine => N,N-Dimethylglycine. Betaine + L-Homocysteine <=> N,N-Dimethylglycine + L-Methionine (R02821, EC 2.1.1.5). Catalysed by betaine-homocysteine S-methyltransferase: P0L94_16250.
* L-Threonine <=> Glycine. L-Threonine <=> Glycine + Acetaldehyde (R00751, EC 4.1.2.48). Catalysed by threonine aldolase: P0L94_10900.
* Aminoacetone => Methylglyoxal. Aminoacetone + H2O + Oxygen <=> Methylglyoxal + Ammonia + Hydrogen peroxide (R02529, EC 1.4.3.4). Catalysed by monoamine oxidase: P0L94_01145.
* Glycine <=> L-Allothreonine. L-Allothreonine <=> Glycine + Acetaldehyde (R06171, EC 4.1.2.48). Catalysed by threonine aldolase: P0L94_10900.
* L-Threonine => 2-Oxobutanoate. L-Threonine <=> 2-Oxobutanoate + Ammonia (R00996, EC 4.3.1.19). Catalysed by threonine dehydratase: ilvA.
* L-Serine <=> D-Serine (R00589, EC 5.1.1.10). Catalysed by amino-acid racemase: P0L94_13895.
* L-Serine => L-Tryptophan. L-Serine + Indoleglycerol phosphate <=> L-Tryptophan + D-Glyceraldehyde 3-phosphate + H2O (R02722, EC 4.2.1.20). Catalysed by tryptophan synthase alpha chain: trpA (P0L94_05305); tryptophan synthase beta chain: trpB (P0L94_05300).
* D-Glycerate => 2-Phospho-D-glycerate. D-Glycerate + ATP <=> 2-Phospho-D-glycerate + ADP (R08572, EC 2.7.1.165). Catalysed by glycerate 2-kinase: P0L94_11320.
* 2-Phospho-D-glycerate <=> 3-Phospho-D-glycerate (R01518, EC 5.4.2.11). Catalysed by 2,3-bisphosphoglycerate-dependent phosphoglycerate mutase: P0L94_01545.

[Modules complete in this genome]
* Serine biosynthesis, glycerate-3P => serine (M00020)
* Threonine biosynthesis, aspartate => homoserine => threonine (M00018)
* Glycine cleavage system (M00621)
* Betaine degradation, bacteria, betaine => pyruvate (M00975)
